MapMan bin: External stimuli response > temperature > heat response > organellar chaperone (Clp-p/Clp-m)
Species: Petunia axillaris
Database: MapMan bin assignment (PLAZA 5.0)
Identifier: 26.4.2.4
Parent bin: External stimuli response > temperature > heat response

Genes assigned to this bin (2):
- Peaxi162Scf00076g00528
- Peaxi162Scf00166g00647
